L-homocysteine biosynthesis in Nocardioides glacieisoli

Class: Amino-acid biosynthesis. Proteins placed by automatic annotation (unreviewed entries).

Sub-pathway: L-homocysteine from S-adenosyl-L-homocysteine
Step 1 of 1: adenosylhomocysteinase (EC 3.13.2.1). Genes: ahcY (EUA06_09235, A0A4Q2RUG8)
  S-adenosyl-L-homocysteine + H2O = L-homocysteine + adenosine [RHEA:21708]
